A KEGG organism pathway
Organism: Plasmodium relictum (Eukaryotes > Protists > Alveolates > Apicomplexans)
Projected from a reference pathway through KEGG orthologs, so not all of it need apply to this organism.
Only part of this genome's gene assignments is listed here.

Reaction sequence 1
Step 1: alpha-D-Glucose => alpha-D-Glucose 6-phosphate. ATP + alpha-D-Glucose <=> ADP + alpha-D-Glucose 6-phosphate (R01786, EC 2.7.1.1). Catalysed by hexokinase: HK (PRELSG_1124300).
Step 2: alpha-D-Glucose 6-phosphate <=> D-Fructose 6-phosphate (R13199, EC 5.3.1.9). Catalysed by glucose-6-phosphate isomerase: GPI (PRELSG_1315100).
Step 3: D-Fructose 6-phosphate => D-Fructose 1,6-bisphosphate. ATP + D-Fructose 6-phosphate <=> ADP + D-Fructose 1,6-bisphosphate (R00756, EC 2.7.1.11). Catalysed by 6-phosphofructokinase: PFK9 (PRELSG_0712900).
Step 4: D-Fructose 1,6-bisphosphate <=> Glycerone phosphate + D-Glyceraldehyde 3-phosphate (R01068, EC 4.1.2.13). Catalysed by fructose-bisphosphate aldolase, class I: FBPA (PRELSG_1236200).
Step 5: Glycerone phosphate <=> D-Glyceraldehyde 3-phosphate. D-Glyceraldehyde 3-phosphate <=> Glycerone phosphate (R01015, EC 5.3.1.1). Catalysed by triosephosphate isomerase (TIM): PRELSG_0819300, TIM (PRELSG_1241100).
Step 6: D-Glyceraldehyde 3-phosphate <=> 3-Phospho-D-glyceroyl phosphate. D-Glyceraldehyde 3-phosphate + Orthophosphate + NAD+ <=> 3-Phospho-D-glyceroyl phosphate + NADH + H+ (R01061, EC 1.2.1.12). Catalysed by glyceraldehyde 3-phosphate dehydrogenase (phosphorylating): GAPDH (PRELSG_1218000).
Step 7: 3-Phospho-D-glyceroyl phosphate <=> 3-Phospho-D-glycerate. ATP + 3-Phospho-D-glycerate <=> ADP + 3-Phospho-D-glyceroyl phosphate (R01512, EC 2.7.2.3). Catalysed by phosphoglycerate kinase: PGK (PRELSG_0720100).
Step 8: 3-Phospho-D-glycerate <=> 2-Phospho-D-glycerate. 2-Phospho-D-glycerate <=> 3-Phospho-D-glycerate (R01518, EC 5.4.2.11). Catalysed by 2,3-bisphosphoglycerate-dependent phosphoglycerate mutase: PGM1 (PRELSG_0916900).
Step 9: 2-Phospho-D-glycerate <=> Phosphoenolpyruvate. 2-Phospho-D-glycerate <=> Phosphoenolpyruvate + H2O (R00658, EC 4.2.1.11). Catalysed by enolase 1/2/3: ENO (PRELSG_0813800).
Step 10: Phosphoenolpyruvate => Pyruvate. ATP + Pyruvate <=> ADP + Phosphoenolpyruvate (R00200, EC 2.7.1.40). Catalysed by pyruvate kinase: PyKII (PRELSG_0619600), PRELSG_1121500.

Reaction sequence 2
Step 1: Pyruvate + Thiamin diphosphate => 2-(alpha-Hydroxyethyl)thiamine diphosphate. Pyruvate + Thiamin diphosphate <=> 2-(alpha-Hydroxyethyl)thiamine diphosphate + CO2 (R00014, EC 1.2.4.1). Catalysed by pyruvate dehydrogenase E1 component subunit alpha: pdhA (PRELSG_0921300); pyruvate dehydrogenase E1 component subunit beta: pdhB (PRELSG_1234600).
Step 2: 2-(alpha-Hydroxyethyl)thiamine diphosphate + Enzyme N6-(lipoyl)lysine <=> [Dihydrolipoyllysine-residue acetyltransferase] S-acetyldihydrolipoyllysine + Thiamin diphosphate (R03270, EC 1.2.4.1). Catalysed by pyruvate dehydrogenase E1 component subunit alpha: pdhA; pyruvate dehydrogenase E1 component subunit beta: pdhB.
Step 3: [Dihydrolipoyllysine-residue acetyltransferase] S-acetyldihydrolipoyllysine <=> Acetyl-CoA + Enzyme N6-(dihydrolipoyl)lysine. Acetyl-CoA + Enzyme N6-(dihydrolipoyl)lysine <=> CoA + [Dihydrolipoyllysine-residue acetyltransferase] S-acetyldihydrolipoyllysine (R02569, EC 2.3.1.12). Catalysed by pyruvate dehydrogenase E2 component (dihydrolipoyllysine-residue acetyltransferase): DLAT (PRELSG_0604400).
  Alternative to steps 1-3: Pyruvate => Acetyl-CoA. Pyruvate + CoA + NAD+ <=> Acetyl-CoA + CO2 + NADH + H+ (R00209, EC 1.2.1.104). Catalysed by pyruvate dehydrogenase E1 component subunit alpha: pdhA; pyruvate dehydrogenase E1 component subunit beta: pdhB; dihydrolipoyl dehydrogenase: aLipDH (PRELSG_0508100), LPD1 (PRELSG_1448300); pyruvate dehydrogenase E2 component (dihydrolipoyllysine-residue acetyltransferase): DLAT.
Step 4: Enzyme N6-(dihydrolipoyl)lysine <=> Enzyme N6-(lipoyl)lysine. Enzyme N6-(dihydrolipoyl)lysine + NAD+ <=> Enzyme N6-(lipoyl)lysine + NADH + H+ (R07618, EC 1.8.1.4). Catalysed by dihydrolipoyl dehydrogenase: aLipDH, LPD1.

Further reactions
  Oxaloacetate => Phosphoenolpyruvate. ATP + Oxaloacetate <=> ADP + Phosphoenolpyruvate + CO2 (R00341, EC 4.1.1.49). Catalysed by phosphoenolpyruvate carboxykinase (ATP): PEPCK (PRELSG_1255100).
  beta-D-Glucose => beta-D-Glucose 6-phosphate. ATP + beta-D-Glucose <=> ADP + beta-D-Glucose 6-phosphate (R01600, EC 2.7.1.1). Catalysed by hexokinase: HK.
  alpha-D-Glucose 6-phosphate <=> beta-D-Glucose 6-phosphate (R02739, EC 5.3.1.9). Catalysed by glucose-6-phosphate isomerase: GPI.
  alpha-D-Glucose 6-phosphate <=> beta-D-Fructose 6-phosphate (R02740, EC 5.3.1.9). Catalysed by glucose-6-phosphate isomerase: GPI.
  Acetate => Acetyl-CoA. ATP + Acetate + CoA <=> AMP + Diphosphate + Acetyl-CoA (R00235, EC 6.2.1.1). Catalysed by acetyl-CoA synthetase: ACS (PRELSG_1120500).
  D-Glucose 1-phosphate <=> alpha-D-Glucose 6-phosphate (R00959, EC 5.4.2.2). Catalysed by phosphoglucomutase: PRELSG_0810400, PRELSG_1001800.

This pathway is Glycolysis / Gluconeogenesis - Plasmodium relictum.
KEGG pathway prel00010
Class: Metabolism > Carbohydrate metabolism

Modules complete in this genome
  Glycolysis, core module involving three-carbon compounds (M00002)
  Glycolysis (Embden-Meyerhof pathway), glucose => pyruvate (M00001)
  Pyruvate oxidation, pyruvate => acetyl-CoA (M00307)
